# Coenzyme metabolism > tetrahydrofolate metabolism > folyl-polyglutamate synthetase

Organism: Erigeron canadensis
Source: MapMan bin assignment (PLAZA 5.0)

Genes assigned to this bin (3):
- ECA247G1452
- ECA232G0943
- ECA233G4014

Identifier: 7.5.6
Parent bin: Coenzyme metabolism > tetrahydrofolate metabolism
